Organism: Helianthus annuus
Source: MapMan bin assignment (PLAZA 5.0)

Genes assigned to this bin (1):
- HanXRQChr16g0508431

MapMan bin: Photosynthesis > photophosphorylation > chlororespiration > NADH dehydrogenase-like (NDH) complex > subcomplex A > component NdhN
Identifier: 1.1.8.1.2.7
Parent bin: Photosynthesis > photophosphorylation > chlororespiration > NADH dehydrogenase-like (NDH) complex > subcomplex A
